# Taurine and hypotaurine metabolism - Parvicella tangerina
KEGG pathway ptan00430
Organism: Parvicella tangerina (Prokaryotes > Bacteria > Bacteroidota > Parvicella)
Genes are placed on KEGG's reference pathway by orthology. The organism may not use every step.
Only part of this genome's gene assignments is listed here.
Class: Metabolism > Metabolism of other amino acids

Reactions
* L-Alanine <=> Pyruvate. L-Alanine + NAD+ + H2O <=> Pyruvate + Ammonia + NADH + H+ (R00396, EC 1.4.1.1). Catalysed by alanine dehydrogenase: ald2 (CRYO30217_00134).
